Organism: Solanum pennellii
Source: PlantRegMap
Method: promoter scan with the factor's binding motif, no further support

Genes with the motif in their promoter (640):
Sopen00g001260, Sopen00g001280, Sopen00g001340, Sopen00g001920, Sopen00g002510, Sopen00g002910, Sopen00g003380, Sopen00g005890, Sopen00g006630, Sopen00g007840, Sopen00g008150, Sopen00g009840, Sopen00g010620, Sopen00g010780, Sopen00g011200, Sopen00g012530, Sopen00g012690, Sopen00g013420, Sopen00g013960, Sopen01g001490, Sopen01g002320, Sopen01g003950, Sopen01g004620, Sopen01g005620, Sopen01g005880,
Sopen01g006800, Sopen01g006900, Sopen01g007760, Sopen01g007810, Sopen01g008540, Sopen01g009370, Sopen01g009920, Sopen01g010330, Sopen01g011120, Sopen01g011400, Sopen01g011410, Sopen01g011570, Sopen01g011980, Sopen01g012110, Sopen01g012120, Sopen01g012220, Sopen01g012300, Sopen01g012480, Sopen01g012830, Sopen01g013370, Sopen01g013390, Sopen01g014090, Sopen01g014260, Sopen01g015010, Sopen01g016060,
Sopen01g016340, Sopen01g017770, Sopen01g017820, Sopen01g017890, Sopen01g019730, Sopen01g020160, Sopen01g020230, Sopen01g020530, Sopen01g020780, Sopen01g021350, Sopen01g021440, Sopen01g021490, Sopen01g022840, Sopen01g022970, Sopen01g023700, Sopen01g023990, Sopen01g024140, Sopen01g024540, Sopen01g024620, Sopen01g024810, Sopen01g024830, Sopen01g025090, Sopen01g025220, Sopen01g025340, Sopen01g025660,
Sopen01g025860, Sopen01g027000, Sopen01g027210, Sopen01g027220, Sopen01g027770, Sopen01g027820, Sopen01g027940, Sopen01g029910, Sopen01g030610, Sopen01g032970, Sopen01g033460, Sopen01g035610, Sopen01g037210, Sopen01g039070, Sopen01g040690, Sopen01g042570, Sopen01g046930, Sopen01g047660, Sopen01g048960, Sopen01g050510, Sopen01g050810, Sopen01g051610, Sopen01g053250, Sopen02g001360, Sopen02g002240,
Sopen02g003060, Sopen02g003490, Sopen02g004030, Sopen02g005160, Sopen02g005780, Sopen02g006350, Sopen02g006620, Sopen02g007880, Sopen02g007950, Sopen02g008490, Sopen02g009740, Sopen02g009980, Sopen02g009990, Sopen02g010040, Sopen02g010140, Sopen02g010190, Sopen02g010980, Sopen02g011850, Sopen02g012330, Sopen02g012670, Sopen02g012960, Sopen02g014170, Sopen02g014290, Sopen02g014530, Sopen02g014930,
Sopen02g015740, Sopen02g016530, Sopen02g018040, Sopen02g021140, Sopen02g022520, Sopen02g025720, Sopen02g026370, Sopen02g027240, Sopen02g028890, Sopen02g031720, Sopen02g032800, Sopen02g032890, Sopen02g033870, Sopen02g034670, Sopen02g035040, Sopen02g035410, Sopen02g036310, Sopen02g036400, Sopen02g036890, Sopen02g038010, Sopen02g039100, Sopen03g001130, Sopen03g003300, Sopen03g004840, Sopen03g004910,
Sopen03g006960, Sopen03g007270, Sopen03g008320, Sopen03g009210, Sopen03g009780, Sopen03g011410, Sopen03g011970, Sopen03g012530, Sopen03g013310, Sopen03g014030, Sopen03g014480, Sopen03g016180, Sopen03g016310, Sopen03g016600, Sopen03g017210, Sopen03g017280, Sopen03g017920, Sopen03g018260, Sopen03g019620, Sopen03g020030, Sopen03g020440, Sopen03g021860, Sopen03g022640, Sopen03g022950, Sopen03g025280,
Sopen03g025450, Sopen03g026960, Sopen03g027750, Sopen03g029190, Sopen03g030350, Sopen03g030780, Sopen03g031400, Sopen03g033790, Sopen03g035200, Sopen03g035650, Sopen03g037150, Sopen03g038110, Sopen03g038300, Sopen03g038580, Sopen03g039870, Sopen03g040190, Sopen03g040300, Sopen03g040670, Sopen03g040870, Sopen03g041060, Sopen03g041700, Sopen03g041710, Sopen04g002090, Sopen04g004430, Sopen04g005450,
Sopen04g006290, Sopen04g006450, Sopen04g006670, Sopen04g007150, Sopen04g007710, Sopen04g007720, Sopen04g007940, Sopen04g008830, Sopen04g009050, Sopen04g010290, Sopen04g010300, Sopen04g011000, Sopen04g011240, Sopen04g011340, Sopen04g012500, Sopen04g013110, Sopen04g013610, Sopen04g013980, Sopen04g014170, Sopen04g014430, Sopen04g015180, Sopen04g015510, Sopen04g016040, Sopen04g016120, Sopen04g017270,
Sopen04g019430, Sopen04g019580, Sopen04g020740, Sopen04g021170, Sopen04g021260, Sopen04g021760, Sopen04g022140, Sopen04g022550, Sopen04g024130, Sopen04g024740, Sopen04g024770, Sopen04g025640, Sopen04g025940, Sopen04g025970, Sopen04g026840, Sopen04g027530, Sopen04g027840, Sopen04g031020, Sopen04g031420, Sopen04g031450, Sopen04g032290, Sopen04g032450, Sopen04g032460, Sopen04g032840, Sopen04g033350,
Sopen04g034000, Sopen04g034980, Sopen05g001060, Sopen05g002230, Sopen05g002740, Sopen05g004600, Sopen05g005010, Sopen05g005620, Sopen05g006370, Sopen05g008370, Sopen05g008720, Sopen05g008790, Sopen05g009300, Sopen05g010310, Sopen05g010900, Sopen05g010910, Sopen05g010980, Sopen05g012120, Sopen05g012190, Sopen05g012420, Sopen05g012510, Sopen05g012670, Sopen05g013200, Sopen05g014090, Sopen05g014160,
Sopen05g014330, Sopen05g014990, Sopen05g015120, Sopen05g015990, Sopen05g016690, Sopen05g016750, Sopen05g016980, Sopen05g017790, Sopen05g018000, Sopen05g019070, Sopen05g020520, Sopen05g021090, Sopen05g021110, Sopen05g022930, Sopen05g023330, Sopen05g023340, Sopen05g023750, Sopen05g024610, Sopen05g025170, Sopen05g025310, Sopen05g025370, Sopen05g025650, Sopen05g025660, Sopen05g026410, Sopen05g027810,
Sopen05g028300, Sopen05g029210, Sopen05g031130, Sopen05g031160, Sopen05g031180, Sopen05g031200, Sopen05g032660, Sopen05g032780, Sopen05g032960, Sopen05g033050, Sopen05g033130, Sopen06g002280, Sopen06g003330, Sopen06g005890, Sopen06g006210, Sopen06g006400, Sopen06g006560, Sopen06g008560, Sopen06g009080, Sopen06g009870, Sopen06g010510, Sopen06g011350, Sopen06g011360, Sopen06g012620, Sopen06g013520,
Sopen06g013760, Sopen06g013850, Sopen06g014390, Sopen06g014420, Sopen06g014650, Sopen06g014770, Sopen06g015010, Sopen06g016130, Sopen06g016490, Sopen06g016650, Sopen06g018250, Sopen06g018330, Sopen06g019410, Sopen06g019620, Sopen06g019650, Sopen06g020130, Sopen06g020490, Sopen06g021070, Sopen06g021120, Sopen06g021390, Sopen06g023630, Sopen06g024280, Sopen06g025030, Sopen06g027320, Sopen06g027670,
Sopen06g028500, Sopen06g029380, Sopen06g030570, Sopen06g030640, Sopen06g030800, Sopen06g031390, Sopen06g032710, Sopen06g033420, Sopen06g033540, Sopen06g033600, Sopen06g033760, Sopen07g002710, Sopen07g004470, Sopen07g005320, Sopen07g005760, Sopen07g006090, Sopen07g006480, Sopen07g007080, Sopen07g007110, Sopen07g007220, Sopen07g007820, Sopen07g008680, Sopen07g010020, Sopen07g010500, Sopen07g011430,
Sopen07g011450, Sopen07g012540, Sopen07g013810, Sopen07g016130, Sopen07g016960, Sopen07g017690, Sopen07g017880, Sopen07g018500, Sopen07g018680, Sopen07g018770, Sopen07g019490, Sopen07g019560, Sopen07g020230, Sopen07g020270, Sopen07g022800, Sopen07g024490, Sopen07g025040, Sopen07g025540, Sopen07g028800, Sopen07g028820, Sopen07g029580, Sopen07g029770, Sopen07g029950, Sopen07g032240, Sopen07g032440,
Sopen07g032630, Sopen07g032770, Sopen07g032810, Sopen07g033420, Sopen07g034640, Sopen08g001870, Sopen08g002300, Sopen08g005060, Sopen08g005380, Sopen08g005580, Sopen08g006260, Sopen08g006560, Sopen08g006660, Sopen08g006880, Sopen08g006920, Sopen08g007790, Sopen08g008050, Sopen08g008100, Sopen08g008310, Sopen08g008330, Sopen08g009140, Sopen08g009870, Sopen08g010010, Sopen08g010520, Sopen08g010590,
Sopen08g011130, Sopen08g011690, Sopen08g012340, Sopen08g012690, Sopen08g013750, Sopen08g014090, Sopen08g015330, Sopen08g016270, Sopen08g016280, Sopen08g016760, Sopen08g017290, Sopen08g017470, Sopen08g017480, Sopen08g018110, Sopen08g018300, Sopen08g018930, Sopen08g019150, Sopen08g021870, Sopen08g021960, Sopen08g023370, Sopen08g024570, Sopen08g026220, Sopen08g026230, Sopen08g026570, Sopen08g027820,
Sopen08g029350, Sopen08g030560, Sopen09g001890, Sopen09g002250, Sopen09g002420, Sopen09g002970, Sopen09g005180, Sopen09g006440, Sopen09g007870, Sopen09g008780, Sopen09g008890, Sopen09g009370, Sopen09g009380, Sopen09g009980, Sopen09g010520, Sopen09g010630, Sopen09g010700, Sopen09g010930, Sopen09g011580, Sopen09g011710, Sopen09g012430, Sopen09g012870, Sopen09g013340, Sopen09g014140, Sopen09g014770,
Sopen09g014890, Sopen09g015080, Sopen09g015290, Sopen09g016230, Sopen09g016890, Sopen09g017130, Sopen09g020590, Sopen09g022250, Sopen09g022850, Sopen09g023140, Sopen09g023640, Sopen09g023810, Sopen09g023890, Sopen09g024250, Sopen09g024490, Sopen09g024660, Sopen09g025170, Sopen09g030780, Sopen09g031040, Sopen09g031510, Sopen09g033570, Sopen09g034300, Sopen09g035180, Sopen09g036220, Sopen10g001030,
Sopen10g001730, Sopen10g004130, Sopen10g005740, Sopen10g006150, Sopen10g007050, Sopen10g007150, Sopen10g008000, Sopen10g008050, Sopen10g008480, Sopen10g009750, Sopen10g009980, Sopen10g010650, Sopen10g012790, Sopen10g012970, Sopen10g013170, Sopen10g013810, Sopen10g014040, Sopen10g014410, Sopen10g014740, Sopen10g014810, Sopen10g014930, Sopen10g014960, Sopen10g015030, Sopen10g015540, Sopen10g015850,
Sopen10g015980, Sopen10g016560, Sopen10g016570, Sopen10g017020, Sopen10g017080, Sopen10g017730, Sopen10g018410, Sopen10g018590, Sopen10g018850, Sopen10g019400, Sopen10g019640, Sopen10g023420, Sopen10g023840, Sopen10g023960, Sopen10g024210, Sopen10g025830, Sopen10g025860, Sopen10g026170, Sopen10g026840, Sopen10g027200, Sopen10g027970, Sopen10g028160, Sopen10g028180, Sopen10g028190, Sopen10g028580,
Sopen10g031200, Sopen10g031770, Sopen10g033380, Sopen10g033630, Sopen10g034390, Sopen11g001370, Sopen11g001390, Sopen11g001970, Sopen11g002250, Sopen11g004170, Sopen11g007030, Sopen11g007830, Sopen11g009840, Sopen11g009870, Sopen11g009910, Sopen11g011190, Sopen11g011330, Sopen11g011370, Sopen11g012620, Sopen11g012970, Sopen11g013170, Sopen11g013810, Sopen11g015050, Sopen11g016830, Sopen11g017090,
Sopen11g017150, Sopen11g018140, Sopen11g018460, Sopen11g018480, Sopen11g018520, Sopen11g018720, Sopen11g018790, Sopen11g019090, Sopen11g019220, Sopen11g019370, Sopen11g019480, Sopen11g019840, Sopen11g020190, Sopen11g020690, Sopen11g021160, Sopen11g021290, Sopen11g021310, Sopen11g023340, Sopen11g023780, Sopen11g026970, Sopen11g027970, Sopen11g030590, Sopen12g001780, Sopen12g002310, Sopen12g003900,
Sopen12g004810, Sopen12g005650, Sopen12g006590, Sopen12g008610, Sopen12g008780, Sopen12g009450, Sopen12g010340, Sopen12g010600, Sopen12g010690, Sopen12g011400, Sopen12g011780, Sopen12g013310, Sopen12g014720, Sopen12g015900, Sopen12g016140, Sopen12g016870, Sopen12g017100, Sopen12g017190, Sopen12g017300, Sopen12g017630, Sopen12g017730, Sopen12g018590, Sopen12g018940, Sopen12g019900, Sopen12g020110,
Sopen12g024670, Sopen12g026050, Sopen12g026280, Sopen12g026430, Sopen12g026490, Sopen12g026890, Sopen12g027030, Sopen12g027980, Sopen12g028750, Sopen12g029450, Sopen12g030460, Sopen12g031850, Sopen12g032040, Sopen12g032690, Sopen12g033220

Regulon: Sopen07g034400 targets
